A KEGG organism pathway
Organism: Thalassospira tepidiphila (Prokaryotes > Bacteria > Alphaproteobacteria > Thalassospira)
Genes are placed on KEGG's reference pathway by orthology. The organism may not use every step.
Only part of this genome's gene assignments is listed here.

[Reactions]
  Methylphosphonate => alpha-D-Ribose 1-methylphosphonate 5-triphosphate. ATP + Methylphosphonate <=> alpha-D-Ribose 1-methylphosphonate 5-triphosphate + Adenine (R10185, EC 2.7.8.37). Catalysed by alpha-D-ribose 1-methylphosphonate 5-triphosphate synthase subunit PhnI: phnI (MACH01_01940); alpha-D-ribose 1-methylphosphonate 5-triphosphate synthase subunit PhnH: phnH (MACH01_01950).
  alpha-D-Ribose 1-methylphosphonate 5-phosphate => Methane + alpha-D-Ribose 1,2-cyclic phosphate 5-phosphate. alpha-D-Ribose 1-methylphosphonate 5-phosphate + S-Adenosyl-L-methionine + Reduced acceptor <=> alpha-D-Ribose 1,2-cyclic phosphate 5-phosphate + Methane + L-Methionine + 5'-Deoxyadenosine + Acceptor (R10204, EC 4.7.1.1). Catalysed by alpha-D-ribose 1-methylphosphonate 5-phosphate C-P lyase: phnJ (MACH01_01930).

The pathway described above: Phosphonate and phosphinate metabolism - Thalassospira tepidiphila
KEGG pathway ttb00440
Class: Metabolism > Metabolism of other amino acids
